Gut microbiome atlas model msp_0239: Pyrimidine metabolism
Organism: Sutterellaceae bacterium 4NBBH2 (metagenomic species pangenome msp_0239)
47 reactions.
The model file names no subsystems; reactions are grouped by the subsystem or pathway that their identifiers have in BiGG, VMH, KEGG or MetaCyc, so a group may be only a fragment of its pathway.

1. rxn00107, EC 2.7.4.6
   ATP + 2'-Deoxy-5-hydroxymethylcytidine-5'-diphosphate ⇌ ADP + 2'-Deoxy-5-hydroxymethylcytidine-5'-triphosphate  (cytosol)

2. ATP:nucleoside-diphosphate phosphatransferase, EC 2.7.4.6
   ATP + UDP ⇌ ADP + UTP  (cytosol)

3. UTP:cytidine 5'-phosphotransferase, EC 2.7.1.48
   UTP + Cytidine → UDP + CMP  (cytosol)

4. UTP:ammonia ligase(ADP-forming), EC 6.3.4.2
   ATP + NH3 + UTP ⇌ ADP + Phosphate + CTP + 2 H+  (cytosol)

5. CTP aminohydrolase, EC 3.5.4.13
   H2O + CTP + H+ → NH3 + UTP  (cytosol)

6. UTP:ammonia ligase(ADP-forming), EC 6.3.4.2
   H2O + ATP + L-Glutamine + UTP → ADP + Phosphate + L-Glutamate + CTP + 2 H+  (cytosol)

7. ATP:nucleoside-diphosphate phosphatransferase, EC 2.7.4.6
   ATP + CDP ⇌ ADP + CTP  (cytosol)

8. UTP:uridine 5'-phosphotransferase, EC 2.7.1.48
   UTP + Uridine → UDP + UMP  (cytosol)

9. ATP:nucleoside-phosphate phosphotransferase, EC 2.7.4.4, 2.7.4.14, 2.7.4.22, 2.7.4.-
   ATP + UMP ⇌ ADP + UDP  (cytosol)

10. Uridine 5'-monophosphate phosphohydrolase, EC 3.1.3.5, 3.1.3.5
   H2O + UMP → Phosphate + H+ + Uridine  (cytosol)

11. ATP:uridine 5'-phosphotransferase, EC 2.7.1.48
   ATP + Uridine → ADP + UMP  (cytosol)

12. Orotidine-5'-phosphate carboxy-lyase, EC 4.1.1.23
   H+ + Orotidylic acid ⇌ CO2 + UMP  (cytosol)

13. GTP:uridine 5'-phosphotransferase, EC 2.7.1.48
   GTP + Uridine → GDP + UMP  (cytosol)

14. ITP:uridine 5'-phosphotransferase, EC 2.7.1.48
   ITP + Uridine → IDP + UMP  (cytosol)

15. Uridine:orthophosphate ribosyltransferase, EC 2.4.2.2, 2.4.2.3
   Phosphate + H+ + Uridine ⇌ Uracil + Ribose 1-phosphate  (cytosol)

16. UMP:pyrophosphate phosphoribosyltransferase, EC 2.4.2.9
   Uracil + PRPP → PPi + UMP  (cytosol)

17. deoxyuridine:orthophosphate 2-deoxy-D-ribosyltransferase, EC 2.4.2.1, 2.4.2.4, 2.4.2.23, 2.4.2.2
   Phosphate + H+ + Deoxyuridine ⇌ Uracil + deoxyribose-1-phosphate  (cytosol)

18. dGTP:uridine 5'-phosphotransferase, EC 2.7.1.48
   dGTP + Uridine → UMP + dGDP  (cytosol)

19. dUTP:uridine 5'-phosphotransferase, EC 2.7.1.48
   Uridine + dUTP → UMP + dUDP  (cytosol)

20. ATP:nucleoside-diphosphate phosphatransferase, EC 2.7.4.6
   ATP + dUDP ⇌ ADP + dUTP  (cytosol)

21. dUTP nucleotidohydrolase, EC 3.6.1.19, 3.6.1.23
   H2O + dUTP → PPi + dUMP  (cytosol)

22. 5'-nucleotidase (dUMP), EC 3.1.3.5, 3.1.3.5
   H2O + dUMP → Phosphate + H+ + Deoxyuridine  (cytosol)

23. ATP:deoxyuridine 5'-phosphotransferase, EC 2.7.1.21
   ATP + Deoxyuridine → ADP + dUMP  (cytosol)

24. dUTP:cytidine 5'-phosphotransferase, EC 2.7.1.48
   dUTP + Cytidine → CMP + dUDP  (cytosol)

25. Ribonucleotide reductase: UTP, EC 1.17.4.2
   UTP + trdrd → H2O + dUTP + trdox  (cytosol)

26. Cytidine-5'-monophosphate phosphoribo(deoxyribo)hydrolase, EC 3.2.2.10
   H2O + CMP ⇌ ribose-5-phosphate + Cytosine  (cytosol)

27. Cytosine aminohydrolase, EC 3.5.4.1
   H2O + H+ + Cytosine → NH3 + Uracil  (cytosol)

28. Cytidine-5'-monophosphate phosphohydrolase, EC 3.1.3.5, 3.1.3.5
   H2O + CMP → Phosphate + H+ + Cytidine  (cytosol)

29. ATP:cytidine 5'-phosphotransferase, EC 2.7.1.48
   ATP + Cytidine → ADP + CMP  (cytosol)

30. GTP:cytidine 5'-phosphotransferase, EC 2.7.1.48
   GTP + Cytidine → GDP + CMP  (cytosol)

31. ITP:cytidine 5'-phosphotransferase, EC 2.7.1.48
   ITP + Cytidine → CMP + IDP  (cytosol)

32. Cytidine aminohydrolase, EC 3.5.4.5
   H2O + H+ + Cytidine → NH3 + Uridine  (cytosol)

33. dGTP:cytidine 5'-phosphotransferase, EC 2.7.1.48
   dGTP + Cytidine → CMP + dGDP  (cytosol)

34. ATP:CMP phosphotransferase, EC 2.7.4.14
   ATP + CMP ⇌ ADP + CDP  (cytosol)

35. Carbon-dioxide:L-glutamine amido-ligase (ADP-forming,, EC 6.3.5.5
   H2O + 2 ATP + L-Glutamine + H2CO3 → 2 ADP + Phosphate + L-Glutamate + H+ + Carbamoylphosphate  (cytosol)

36. 5-Methylcytosine aminohydrolase, EC 3.5.4.1
   H2O + H+ + 5-Methylcytosine → NH3 + Thymine  (cytosol)

37. (S)-Dihydroorotate amidohydrolase, EC 3.5.2.3
   H2O + S-Dihydroorotate ⇌ H+ + N-Carbamoyl-L-aspartate  (cytosol)

38. ATP:dTMP phosphotransferase, EC 2.7.4.12, 2.7.4.9
   ATP + dTMP ⇌ ADP + dTDP  (cytosol)

39. 5,6-Dihydrouracil amidohydrolase, EC 3.5.2.2
   H2O + Hydrouracil → H+ + 3-Ureidopropanoate  (cytosol)

40. N-Carbamoyl-beta-alanine amidohydrolase, EC 3.5.1.6
   H2O + 2 H+ + 3-Ureidopropanoate → CO2 + NH3 + beta-Alanine  (cytosol)

41. Deoxycytidine aminohydrolase, EC 3.5.4.14, 3.5.4.5
   H2O + H+ + Deoxycytidine → NH3 + Deoxyuridine  (cytosol)

42. 5,6-Dihydrothymine amidohydrolase, EC 3.5.2.2
   H2O + Dihydrothymine → H+ + 3-Ureidoisobutyrate  (cytosol)

43. 3-Ureidoisobutyrate amidohydrolase, EC 3.5.1.6
   H2O + 2 H+ + 3-Ureidoisobutyrate → CO2 + NH3 + 3-Aminoisobutanoate  (cytosol)

44. TRDR, EC 1.6.4.5, 1.8.1.9
   NADP + trdrd → NADPH + H+ + trdox  (cytosol)

45. 2'-Deoxyuridine 5'-diphosphate:oxidized-thioredoxin, EC 1.17.4.1
   UDP + trdrd → H2O + dUDP + trdox  (cytosol)

46. (S)-dihydroorotate:quinone oxidoreductase, EC 1.3.5.2
   S-Dihydroorotate + Chinone → Orotate + Quinol  (cytosol)

47. Orotidine-5'-phosphate:pyrophosphate phosphoribosyltransferase, EC 2.4.2.10
   PRPP + Orotate → PPi + Orotidylic acid  (cytosol)